16S rRNA modification in Paludibacterium paludis BCRC 80514

Genome GCF_018802605.1 (Betaproteobacteria); 11 of 16 orthologous groups present.

- RsmA, 16S rRNA A1518 and A1519 N6-dimethyltransferase RsmA/KsgA/DIM1 (COG0030; EC 2.1.1.182): JNO50_RS00555 (WP_189532746.1, 260 aa)
  adenosine(1518)/adenosine(1519) in 16S rRNA + 4 S-adenosyl-L-methionine = N(6)-dimethyladenosine(1518)/N(6)-dimethyladenosine(1519) in 16S rRNA + 4 S-adenosyl-L-homocysteine + 4 H(+)
- RsmB, 16S rRNA C967 or C1407 C5-methylase, RsmB/RsmF family (COG0144; EC 2.1.1.176): JNO50_RS04165 (WP_189536510.1, 416 aa), JNO50_RS18165 (WP_189532035.1, 416 aa)
  cytidine(967) in 16S rRNA + S-adenosyl-L-methionine = 5-methylcytidine(967) in 16S rRNA + S-adenosyl-L-homocysteine + H(+)
- RsmD, 16S rRNA G966 N2-methylase RsmD (COG0742; EC 2.1.1.171): JNO50_RS01065 (WP_189536819.1, 261 aa), JNO50_RS17880 (WP_189532135.1, 195 aa)
  guanosine(966) in 16S rRNA + S-adenosyl-L-methionine = N(2)-methylguanosine(966) in 16S rRNA + S-adenosyl-L-homocysteine + H(+)
- RsmE, 16S rRNA U1498 N3-methylase RsmE (COG1385; EC 2.1.1.193): JNO50_RS00770 (WP_189532820.1, 243 aa)
  uridine(1498) in 16S rRNA + S-adenosyl-L-methionine = N(3)-methyluridine(1498) in 16S rRNA + S-adenosyl-L-homocysteine + H(+)
- RsmG, 16S rRNA G527 N7-methylase RsmG (COG0357; EC 2.1.1.170): JNO50_RS01805 (WP_189533493.1, 208 aa)
  guanosine(527) in 16S rRNA + S-adenosyl-L-methionine = N(7)-methylguanosine(527) in 16S rRNA + S-adenosyl-L-homocysteine
- RmsH, 16S rRNA C1402 N4-methylase RsmH (COG0275; EC 2.1.1.199): JNO50_RS18560 (WP_189531890.1, 320 aa)
  cytidine(1402) in 16S rRNA + S-adenosyl-L-methionine = N(4)-methylcytidine(1402) in 16S rRNA + S-adenosyl-L-homocysteine + H(+)
- RsmI, 16S rRNA C1402 (ribose-2'-O) methylase RsmI (COG0313; EC 2.1.1.198): JNO50_RS01745 (WP_244976385.1, 291 aa), JNO50_RS04950 (WP_189532181.1, 233 aa)
  cytidine(1402) in 16S rRNA + S-adenosyl-L-methionine = 2'-O-methylcytidine(1402) in 16S rRNA + S-adenosyl-L-homocysteine + H(+)
- RimM, 16S rRNA maturation factor RimM (COG0806): JNO50_RS03815 (WP_189536178.1, 168 aa)
- RsuA, 16S rRNA U516 or 23S rRNA U2605 pseudouridylate synthase RsuA (COG1187; EC 5.4.99.19): JNO50_RS00890 (WP_189532870.1, 234 aa), JNO50_RS03880 (WP_189536154.1, 210 aa), JNO50_RS06445 (WP_189531121.1, 242 aa), JNO50_RS17470 (WP_189534300.1, 233 aa)
  uridine(516) in 16S rRNA = pseudouridine(516) in 16S rRNA
- YbeY, 16S rRNA maturation RNase YbeY (COG0319): JNO50_RS17610 (WP_189534251.1, 168 aa)
- RlmE, 16S rRNA U1369 methylase RlmE/FtsJ (COG0293): JNO50_RS16660 (WP_189531744.1, 206 aa)
Not found in this genome: RsmC (COG2813), IMP4 (COG2136), Nop10 (COG2260), Tsr3 (COG2042), GAR1 (COG3277)
